157792.3 (emmamglass/ProbioticsAndWomensHealth): beta-Alanine metabolism
Organism: Halopseudomonas xiamenensis
8 reactions and 40 genes.
The model file names no subsystems; reactions are grouped by the subsystem or pathway that their identifiers have in BiGG, VMH, KEGG or MetaCyc, so a group may be only a fragment of its pathway.
Identifiers like azd:CDA09_09645 are KEGG genes, often of other species, which seem to stand in for this genome's matching genes.

1. 3-Hydroxypropionyl-CoA hydro-lyase (rxn32064_c), EC 4.2.1.116, 4.2.1.17
   3-Hydroxypropanoyl-CoA <=> H2O + Acrylyl-CoA  (cytosol)
   Genes: azd:CDA09_09645 or dex:HWD60_13890 or thu:AC731_008500 or nov:TQ38_024300 or pkc:PKB_2005 or pdr:H681_10490 or pbm:CL52_12030 or psil:PMA3_11605 or psc:A458_11210 or azt:TSH58p_04115 or hch:HCH_01573

2. Propanoyl-Coa:(Acceptor) 2,3-Oxidoreductase (rxn32155_c), EC 1.3.99.3
   Acrylyl-CoA + FADH2 => Propionyl-CoA + FAD  (cytosol)
   Genes: fre:Franean1_4497 or psh:Psest_0791 or ret:RHE_CH00557 or rme:Rmet_5357 or rhq:IM25_17325 or rpe:RPE_3823 or mav:MAV_1877 or bme:BMEII0495 or hmi:soil367_02345 or rpa:RPA1710 or bsym:CIT39_03590 or rpc:RPC_2197 or cuh:BJN34_31060 or pput:L483_09075 or bmf:BAB2_0442 or palc:A0T30_12615 or rpa:RPA4798 or mad:HP15_56 or mars:A8C75_19235 or rpx:Rpdx1_4212

3. 3-aminopropanal:NAD+ oxidoreductase (rxn31895_c), EC 1.2.1.-, 1.2.1.19, 1.2.1.3
   3-Aminopropanal + H2O + NAD <=> beta-Alanine + NADH + 2 H+  (cytosol)
   Genes: bxe:Bxe_A0172 or rbs:RHODOSMS8_02392 or rfr:Rfer_1025

4. Pantoate:Beta-Alanine Ligase (Amp-Forming) (rxn35352_c), EC 6.3.2.1
   ATP + beta-Alanine + Pantoate => PAN + PPi + AMP + 2 H+  (cytosol)
   Genes: pset:THL1_4903

5. Beta-Alanine--Pyruvate Aminotransferase (rxn32234_c), EC 2.6.1.18
   L-Alanine + 3-Oxopropanoate <=> Pyruvate + beta-Alanine  (cytosol)
   Genes: mars:A8C75_03695 or srh:BAY15_1453

6. Malonyl-CoA Decarboxylase (rxn32740_c), EC 4.1.1.9
   H+ + Malonyl-CoA => CO2 + Acetyl-CoA  (cytosol)
   Genes: sme:SMa0151

7. 3-Oxopropanoate:NAD+ oxidoreductase (decarboxylating, (rxn23817_c), EC 1.2.1.18, 1.2.1.27
   3-Oxopropanoate + NAD + CoA <=> NADH + CO2 + Acetyl-CoA  (cytosol)
   Genes: pset:THL1_2289 or mars:A8C75_03700

8. 3-Oxopropanoate:NADP+ oxidoreductase (decarboxylating, (rxn37807_c), EC 1.2.1.18
   NADP + CoA + 3-Oxopropanoate <=> NADPH + CO2 + Acetyl-CoA  (cytosol)
   Genes: pset:THL1_2289 or mars:A8C75_03700